Organism: Tripterygium wilfordii
Source: MapMan bin assignment (PLAZA 5.0)

Genes assigned to this bin (1):
- TWI56G0071

MapMan bin: RNA processing > organelle machinery > pre-mRNA splicing > plastidial RNA splicing > group-II intron splicing > splicing factor (WSL4)
Identifier: 16.11.4.1.1.11
Parent bin: RNA processing > organelle machinery > pre-mRNA splicing > plastidial RNA splicing > group-II intron splicing
